Glycerophospholipid metabolism in Lactobacillus selangorensis DSM 13344
Subsystem of EMBL GEMs Lactobacillus selangorensis DSM 13344, a genome-scale metabolic model of Lactobacillus selangorensis DSM 13344. It holds 28 reactions and 9 genes.
The model file names no subsystems; reactions are grouped by the subsystem or pathway that their identifiers have in BiGG, VMH, KEGG or MetaCyc, so a group may be only a fragment of its pathway.

- 2-Acyl-sn-glycero-3-phosphoethanolamine (n-C12:0) + ATP + Dodecanoate (n-C12:0) => AMP + Phosphatidylethanolamine (didodecanoyl, n-C12:0) + Diphosphate in the cytosol. 2-acyl-glycerophospho-ethanolamine acyltransferase (n-C12:0), no gene assigned.
- 2-Acyl-sn-glycero-3-phosphoethanolamine (n-C14:0) + ATP + Tetradecanoate (n-C14:0) => AMP + Phosphatidylethanolamine (ditetradecanoyl, n-C14:0) + Diphosphate in the cytosol. 2-acyl-glycerophospho-ethanolamine acyltransferase (n-C14:0), no gene assigned.
- 2-Acyl-sn-glycero-3-phosphoethanolamine (n-C18:0) + ATP + Octadecanoate (n-C18:0) => AMP + Phosphatidylethanolamine (dioctadecanoyl, n-C18:0) + Diphosphate in the cytosol. 2-acyl-glycerophospho-ethanolamine acyltransferase (n-C18:0) (EC 2.3.1.40), no gene assigned.
- 2-Acyl-sn-glycero-3-phosphoethanolamine (n-C18:1) + ATP + Octadecenoate (n-C18:1) => AMP + Phosphatidylethanolamine (dioctadec-11-enoyl, n-C18:1) + Diphosphate in the cytosol. 2-acyl-glycerophospho-ethanolamine acyltransferase (n-C18:1), no gene assigned.
- 1,2-Diacyl-sn-glycerol (didodecanoyl, n-C12:0) + ATP => ADP + H+ + 1,2-didodecanoyl-sn-glycerol 3-phosphate in the cytosol. Diacylglycerol kinase (n-C12:0), encoded by WP_057771192.1.
- 1,2-Diacyl-sn-glycerol (ditetradecanoyl, n-C14:0) + ATP => ADP + H+ + 1,2-ditetradecanoyl-sn-glycerol 3-phosphate in the cytosol. Diacylglycerol kinase (n-C14:0), encoded by WP_057771192.1.
- 1,2-Diacyl-sn-glycerol (dihexadecanoyl, n-C16:0) + ATP => ADP + H+ + 1,2-dihexadecanoyl-sn-glycerol 3-phosphate in the cytosol. Diacylglycerol kinase (n-C16:0) (EC 2.7.1.107), encoded by WP_057771192.1.
- CTP + H+ + 1,2-dihexadecanoyl-sn-glycerol 3-phosphate => CDP-1,2-dihexadecanoylglycerol + Diphosphate in the cytosol. CDP-diacylglycerol synthetase (n-C16:0) (EC 2.7.7.41), encoded by WP_057769953.1.
- CDP-1,2-dihexadecanoylglycerol + Myo-Inositol => CMP + H+ + Phosphatidyl 1D myo inositol in the cytosol. CDPPT160, no gene assigned.
- CDP-1,2-dihexadecanoylglycerol + Glycerol 3-phosphate => CMP + H+ + Phosphatidylglycerophosphate (dihexadecanoyl, n-C16:0) in the cytosol. Phosphatidylglycerol synthase (n-C16:0) (EC 2.7.8.5), no gene assigned.
- CDP-1,2-dihexadecanoylglycerol + L-Serine => CMP + H+ + Phosphatidylserine (dihexadecanoyl, n-C16:0) in the cytosol. Phosphatidylserine syntase (n-C16:0) (EC 2.7.8.8), no gene assigned.
- H+ + Phosphatidylserine (dihexadecanoyl, n-C16:0) => CO2 + Phosphatidylethanolamine (dihexadecanoyl, n-C16:0) in the cytosol. Phosphatidylserine decarboxylase (n-C16:0) (EC 4.1.1.65), no gene assigned.
- 2-Acyl-sn-glycero-3-phosphoethanolamine (n-C16:0) + H2O => Sn-Glycero-3-phosphoethanolamine + H+ + Hexadecanoate (n-C16:0) in the cytosol. Lysophospholipase L2 (2-acylglycerophosphoethanolamine, n-C16:0) (EC 3.1.1.5), no gene assigned.
- Sn-Glycero-3-phosphoethanolamine + H2O => Ethanolamine + Glycerol 3-phosphate + H+ in the cytosol. Glycerophosphodiester phosphodiesterase (Glycerophosphoethanolamine) (EC 3.1.4.46), encoded by WP_057768988.1 or WP_057769510.1 or WP_057769664.1 or WP_057771168.1.
- Glycerol 3-phosphate + Palmitoyl-ACP (n-C16:0ACP) => 1-hexadecanoyl-sn-glycerol 3-phosphate + Acyl carrier protein in the cytosol. Glycerol-3-phosphate acyltransferase (C16:0) (EC 2.3.1.15), encoded by WP_057768420.1 or WP_057768611.1.
- 1-hexadecanoyl-sn-glycerol 3-phosphate + Palmitoyl-ACP (n-C16:0ACP) => Acyl carrier protein + 1,2-dihexadecanoyl-sn-glycerol 3-phosphate in the cytosol. 1-hexadecanoyl-sn-glycerol 3-phosphate O-acyltransferase (n-C16:0) (EC 2.3.1.51), no gene assigned.
- Glycerol 3-phosphate + NAD+ <=> Dihydroxyacetone phosphate + H+ + NADH in the cytosol. Glycerol-3-phosphate dehydrogenase (NAD) (EC 1.1.1.94), encoded by WP_057769446.1.
- 2-Acyl-sn-glycero-3-phosphoglycerol (n-C16:0) + H2O => Glycerophosphoglycerol + H+ + Hexadecanoate (n-C16:0) in the cytosol. Lysophospholipase L2 (2-acylglycerophosphoglycerol, n-C16:0), no gene assigned.
- Glycerophosphoglycerol + H2O => Glycerol + Glycerol 3-phosphate + H+ in the cytosol. Glycerophosphodiester phosphodiesterase (Glycerophosphoglycerol) (EC 3.1.4.46), encoded by WP_057768988.1 or WP_057769510.1 or WP_057769664.1 or WP_057771168.1.
- H2O + 1,2-didodecanoyl-sn-glycerol 3-phosphate => 1,2-Diacyl-sn-glycerol (didodecanoyl, n-C12:0) + Phosphate in the periplasm. Phosphatidate phosphatase (periplasmic, n-C12:0), no gene assigned.
- H2O + 1,2-ditetradecanoyl-sn-glycerol 3-phosphate => 1,2-Diacyl-sn-glycerol (ditetradecanoyl, n-C14:0) + Phosphate in the periplasm. Phosphatidate phosphatase (periplasmic, n-C14:0), no gene assigned.
- H2O + Phosphatidylglycerophosphate (dihexadecanoyl, n-C16:0) => Phosphatidylglycerol (dihexadecanoyl, n-C16:0) + Phosphate in the periplasm. Phosphatidylglycerol phosphate phosphatase (periplasm, n-C16:0) (EC 3.1.3.27), no gene assigned.
- H2O + Phosphatidylglycerol (dihexadecanoyl, n-C16:0) => 2-Acyl-sn-glycero-3-phosphoglycerol (n-C16:0) + H+ + Hexadecanoate (n-C16:0) in the periplasm. Phospholipase A1 (phosphatidylglycerol, n-C16:0) (periplasm), no gene assigned.
- H2O + Phosphatidylethanolamine (didodecanoyl, n-C12:0) => 2-Acyl-sn-glycero-3-phosphoethanolamine (n-C12:0) + Dodecanoate (n-C12:0) + H+ in the periplasm. Phospholipase A1 (phosphatidylethanolamine, n-C12:0) (periplasm), no gene assigned.
- H2O + Phosphatidylethanolamine (ditetradecanoyl, n-C14:0) => 2-Acyl-sn-glycero-3-phosphoethanolamine (n-C14:0) + H+ + Tetradecanoate (n-C14:0) in the periplasm. Phospholipase A1 (phosphatidylethanolamine, n-C14:0) (periplasm), no gene assigned.
- H2O + Phosphatidylethanolamine (dihexadecanoyl, n-C16:0) => 2-Acyl-sn-glycero-3-phosphoethanolamine (n-C16:0) + H+ + Hexadecanoate (n-C16:0) in the periplasm. Phospholipase A1 (phosphatidylethanolamine, n-C16:0) (periplasm) (EC 3.1.1.32), no gene assigned.
- H2O + Phosphatidylethanolamine (dioctadecanoyl, n-C18:0) => 2-Acyl-sn-glycero-3-phosphoethanolamine (n-C18:0) + H+ + Octadecanoate (n-C18:0) in the periplasm. Phospholipase A1 (phosphatidylethanolamine, n-C18:0) (periplasm) (EC 3.1.1.32), no gene assigned.
- H2O + Phosphatidylethanolamine (dioctadec-11-enoyl, n-C18:1) => 2-Acyl-sn-glycero-3-phosphoethanolamine (n-C18:1) + H+ + Octadecenoate (n-C18:1) in the periplasm. Phospholipase A1 (phosphatidylethanolamine, n-C18:1) (periplasm), no gene assigned.